Path2Models BMID000000141917: Starch and sucrose metabolism
Organism: Thermoanaerobacter sp. (strain X514)
17 reactions and 26 genes.
The model assigns no subsystems; reactions are grouped by the KEGG pathway of their KEGG reaction, so a group may be only a fragment of its pathway. Arrows are two-way because the pipeline did not curate directions.

reaction | equation | compartment | EC | gene rule | PMID
alpha-D-Glucose 6-phosphate ketol-isomerase | beta-D-fructofuranose 6-phosphate(2-) ⇌ alpha-D-glucose 6-phosphate(2-) | intracellular | 5.3.1.9 | Teth514_1208 or MetaCyc_GHCK_1242_MONOMER | -
alpha-D-Glucose 1-phosphate 1,6-phosphomutase | alpha-D-glucose 6-phosphate(2-) ⇌ alpha-D-glucose 1-phosphate(2-) | intracellular | 5.4.2.10, 5.4.2.2, 5.4.2.5, 5.4.2.6, 5.4.2.8 | Teth514_2238 or MetaCyc_GHCK_2295_MONOMER | -
UTP:alpha-D-glucose-1-phosphate uridylyltransferase | H(+) + diphosphate(3-) + UDP-D-glucose(2-) ⇌ H(+) + UTP (3-) + alpha-D-glucose 1-phosphate(2-) | intracellular | 2.7.7.9 | Teth514_2237 or MetaCyc_GHCK_2294_MONOMER | -
1,4-alpha-D-Glucan:orthophosphate alpha-D-glucosyltransferase | linear maltodextrin + alpha-D-glucose 1-phosphate(2-) ⇌ starch + phosphate | intracellular | 2.4.1.1 | Teth514_1209 | -
ATP:alpha-D-glucose 6-phosphotransferase | H(+) + alpha-D-glucose 6-phosphate(2-) + ADP ⇌ ATP + alpha-D-glucose | intracellular | 2.7.1.1, 2.7.1.2 | Teth514_0049 or Teth514_0992 or Teth514_1061 or Teth514_1432 | -
sucrose alpha-glucohydrolase | sucrose + H2O ⇌ beta-D-fructofuranose + alpha-D-glucose | intracellular | 3.2.1.20, 3.2.1.21, 3.2.1.22, 3.2.1.26, 3.2.1.48 | Teth514_0006 or Teth514_1118 or MetaCyc_GHCK_1152_MONOMER | -
maltose glucohydrolase | maltose + H2O ⇌ 2 alpha-D-glucose | intracellular | 3.2.1.20 | Teth514_0006 | -
alpha-D-Glucose 6-phosphate phosphohydrolase | H2O + alpha-D-glucose 6-phosphate(2-) ⇌ phosphate + alpha-D-glucose | intracellular | 3.1.3.9 | Teth514_0049 or Teth514_0992 or Teth514_1061 or Teth514_1432 | -
ATP:D-fructose 6-phosphotransferase | H(+) + ADP + beta-D-fructofuranose 6-phosphate(2-) ⇌ beta-D-fructofuranose + ATP | intracellular | 2.7.1.1, 2.7.1.4 | Teth514_1119 or MetaCyc_GHCK_1153_MONOMER | -
Sucrose 6-phosphate fructohydrolase | H2O + Sucrose 6-phosphate ⇌ beta-D-fructofuranose + alpha-D-glucose 6-phosphate(2-) | intracellular | 3.2.1.26, 3.2.1.- | Teth514_1118 | -
UDP-glucose:NAD+ 6-oxidoreductase | H2O + UDP-D-glucose(2-) + 2 NAD(+) ⇌ 3 H(+) + 2 NADH(2-) + UDP-alpha-D-glucuronate(3-) | intracellular | 1.1.1.22 | Teth514_2277 or MetaCyc_GHCK_2334_MONOMER | -
protein-Npi-phospho-L-histidine:sugar phosphotransferase | 2 H(+) + Sucrose 6-phosphate + Protein histidine ⇌ sucrose + Protein N(pi)-phospho-L-histidine | intracellular | 2.7.1.69 | Teth514_0170 | -
R02780 | 2 H(+) + alpha,alpha-trehalose 6-phosphate(2-) + Protein histidine ⇌ alpha,alpha-trehalose + Protein N(pi)-phospho-L-histidine | intracellular | 2.7.1.69 | Teth514_0169 or Teth514_0413 | -
Protein-N(pai)-phosphohistidine:sugar N(pai)-phosphotransferase | 2 H(+) + maltose 6'-phosphate(2-) + Protein histidine ⇌ maltose + Protein N(pi)-phospho-L-histidine | intracellular | 2.7.1.69 | Teth514_0169 or Teth514_0413 | -
1,4-alpha-D-Glucan:1,4-alpha-D-glucan 4-alpha-D-glycosyltransferase | maltose ⇌ D-glucopyranose + linear maltodextrin | intracellular | 2.4.1.25 | Teth514_0006 | -
beta-D-Glucose 1-phosphate 1,6-phosphomutase | beta-D-glucose 1-phosphate(2-) ⇌ beta-D-glucose 6-phosphate(2-) | intracellular | 5.4.2.6 | Teth514_2198 or MetaCyc_GHCK_2254_MONOMER | -
1,4-(1,3;1,4)-beta-D-Glucan 4-glucanohydrolase | H2O + Cellulose ⇌ cellobiose + Cellulose | intracellular | 3.2.1.4, 3.2.1.91 | Teth514_0376 or Teth514_0377 or Teth514_0378 | -

Genes: Teth514_1208, MetaCyc_GHCK_1242_MONOMER, Teth514_2238, MetaCyc_GHCK_2295_MONOMER, Teth514_0049, Teth514_0992, Teth514_1061, Teth514_1432, Teth514_2237, MetaCyc_GHCK_2294_MONOMER, Teth514_2277, MetaCyc_GHCK_2334_MONOMER, Teth514_1119, MetaCyc_GHCK_1153_MONOMER, Teth514_1118, Teth514_0006, MetaCyc_GHCK_1152_MONOMER, Teth514_0376, Teth514_0377, Teth514_0378, Teth514_0170, Teth514_2198, MetaCyc_GHCK_2254_MONOMER, Teth514_1209, Teth514_0169, Teth514_0413